A KEGG organism pathway
Organism: Physeter macrocephalus (sperm whale) (Eukaryotes > Animals > Mammals > Artiodactyla)
The steps and any description are KEGG's general ones. This genome's genes are matched to them by orthology.

Reaction sequence 1 (genes listed for only part of it)
1) L-Methionine => S-Adenosyl-L-methionine. Orthophosphate + Diphosphate + S-Adenosyl-L-methionine <=> ATP + L-Methionine + H2O (R00177, EC 2.5.1.6). Catalysed by S-adenosylmethionine synthetase: MAT1A (102977827), MAT2A (102985569), MAT2B (102989507).
2) S-Adenosyl-L-methionine => S-Adenosylmethioninamine. S-Adenosyl-L-methionine + H+ <=> S-Adenosylmethioninamine + CO2 (R00178, EC 4.1.1.50). Catalysed by S-adenosylmethionine decarboxylase: AMD1 (102982978), 102991958, 112064077, 114484457.
3) S-Adenosylmethioninamine => 5'-Methylthioadenosine. S-Adenosylmethioninamine + Putrescine <=> 5'-Methylthioadenosine + Spermidine (R01920, EC 2.5.1.16). Catalysed by spermidine synthase: SRM (102996947).
4) 5'-Methylthioadenosine => 5-Methylthio-D-ribose. Reaction R01401. No gene is listed for this step.
5) 5-Methylthio-D-ribose => S-Methyl-5-thio-D-ribose 1-phosphate. Reaction R04143. No gene is listed for this step.
- Alternative to steps 4-5: 5'-Methylthioadenosine => S-Methyl-5-thio-D-ribose 1-phosphate. 5'-Methylthioadenosine + Orthophosphate <=> Adenine + S-Methyl-5-thio-D-ribose 1-phosphate (R01402, EC 2.4.2.28). Catalysed by 5'-methylthioadenosine phosphorylase: MTAP (102988016); purine-nucleoside/S-methyl-5'-thioadenosine phosphorylase / adenosine deaminase: LACC1 (102981879).
6) S-Methyl-5-thio-D-ribose 1-phosphate <=> S-Methyl-5-thio-D-ribulose 1-phosphate (R04420, EC 5.3.1.23). Catalysed by methylthioribose-1-phosphate isomerase: MRI1 (102992200).
7) S-Methyl-5-thio-D-ribulose 1-phosphate => 2,3-Diketo-5-methylthiopentyl-1-phosphate. S-Methyl-5-thio-D-ribulose 1-phosphate <=> 2,3-Diketo-5-methylthiopentyl-1-phosphate + H2O (R07392, EC 4.2.1.109). Catalysed by methylthioribulose-1-phosphate dehydratase: APIP (102978285).
8) 2,3-Diketo-5-methylthiopentyl-1-phosphate => 2-Hydroxy-3-keto-5-methylthiopentenyl-1-phosphate. Reaction R07393. No gene is listed for this step.
9) 2-Hydroxy-3-keto-5-methylthiopentenyl-1-phosphate => 1,2-Dihydroxy-5-(methylthio)pent-1-en-3-one. Reaction R07394. No gene is listed for this step.
- Alternative to steps 8-9: 2,3-Diketo-5-methylthiopentyl-1-phosphate => 1,2-Dihydroxy-5-(methylthio)pent-1-en-3-one. 2,3-Diketo-5-methylthiopentyl-1-phosphate + H2O <=> 1,2-Dihydroxy-5-(methylthio)pent-1-en-3-one + Orthophosphate (R07395, EC 3.1.3.77). Catalysed by enolase-phosphatase E1: ENOPH1 (102977537).
10) 1,2-Dihydroxy-5-(methylthio)pent-1-en-3-one => 4-Methylthio-2-oxobutanoic acid. 1,2-Dihydroxy-5-(methylthio)pent-1-en-3-one + Oxygen <=> 4-Methylthio-2-oxobutanoic acid + Formate (R07364, EC 1.13.11.54). Catalysed by 1,2-dihydroxy-3-keto-5-methylthiopentene dioxygenase: ADI1 (102989944).
11) 4-Methylthio-2-oxobutanoic acid => L-Methionine. 4-Methylthio-2-oxobutanoic acid + L-Glutamate <=> L-Methionine + 2-Oxoglutarate (R07396, EC 2.6.1.5). Catalysed by tyrosine aminotransferase: TAT (102990158).

Reaction sequence 2
1) L-Methionine => S-Adenosyl-L-methionine. Reaction R00177 (MAT1A, MAT2A, MAT2B), as in step 1 of reaction sequence 1.
2) S-Adenosyl-L-methionine => S-Adenosyl-L-homocysteine. S-Adenosyl-L-methionine + DNA cytosine <=> S-Adenosyl-L-homocysteine + 5-Methylcytosine in DNA (R04858, EC 2.1.1.37). Catalysed by DNA (cytosine-5)-methyltransferase 1: DNMT1 (102989055); DNA (cytosine-5)-methyltransferase 3: DNMT3A (102986976).
3) S-Adenosyl-L-homocysteine => L-Homocysteine. S-Adenosyl-L-homocysteine + H2O <=> Adenosine + L-Homocysteine (R00192, EC 3.13.2.1). Catalysed by adenosylhomocysteinase: AHCYL2 (102974727), AHCYL1 (102974954), AHCY (102982241), 112062599.
4) L-Serine + L-Homocysteine => L-Cystathionine. L-Serine + L-Homocysteine <=> L-Cystathionine + H2O (R01290, EC 4.2.1.22). Catalysed by cystathionine beta-synthase: CBS (102987965).

Further reactions
- L-Cystathionine => L-Homocysteine. L-Cystathionine + H2O <=> L-Homocysteine + Ammonia + Pyruvate (R01286, EC 4.4.1.13). Catalysed by kynurenine---oxoglutarate transaminase / cysteine-S-conjugate beta-lyase / glutamine---phenylpyruvate transaminase: KYAT3 (102983157), KYAT1 (102996912).
- L-Homocysteine => L-Methionine. 5-Methyltetrahydrofolate + L-Homocysteine <=> Tetrahydrofolate + L-Methionine (R00946, EC 2.1.1.13). Catalysed by 5-methyltetrahydrofolate--homocysteine methyltransferase: MTR (102993533).
- L-Cystathionine <=> L-Cysteine. L-Cystathionine + H2O <=> L-Cysteine + Ammonia + 2-Oxobutanoate (R01001, EC 4.4.1.1). Catalysed by cystathionine gamma-lyase: CTH (102994300).
- 4-Methylthio-2-oxobutanoic acid => L-Methionine. L-Methionine + H2O + Oxygen <=> 4-Methylthio-2-oxobutanoic acid + Ammonia + Hydrogen peroxide (R00648, EC 1.4.3.2). Catalysed by L-amino-acid oxidase: IL4I1 (102976825), 102988769.
- S-Adenosyl-L-methionine => S-Adenosyl-L-homocysteine. S-Adenosyl-L-methionine + Glycine <=> S-Adenosyl-L-homocysteine + Sarcosine (R00367, EC 2.1.1.20). Catalysed by glycine N-methyltransferase: GNMT (102994709).
- S-Adenosylmethioninamine => 5'-Methylthioadenosine. S-Adenosylmethioninamine + Spermidine <=> 5'-Methylthioadenosine + Spermine (R02869, EC 2.5.1.22). Catalysed by spermine synthase: SMS (102987295).
- 1,2-Dihydroxy-5-(methylthio)pent-1-en-3-one => 3-(Methylthio)propanoate. 1,2-Dihydroxy-5-(methylthio)pent-1-en-3-one + Oxygen <=> 3-(Methylthio)propanoate + Formate + CO (R07363, EC 1.13.11.53). Catalysed by 1,2-dihydroxy-3-keto-5-methylthiopentene dioxygenase: ADI1.
- L-Homocysteine => L-Methionine. Betaine + L-Homocysteine <=> N,N-Dimethylglycine + L-Methionine (R02821, EC 2.1.1.5). Catalysed by betaine-homocysteine S-methyltransferase: 102991634.
- L-Homocysteine => L-Methionine. S-Methyl-L-methionine + L-Homocysteine <=> 2 L-Methionine (R11063, EC 2.1.1.10). Catalysed by homocysteine S-methyltransferase: 102988367.
- 2-Oxobutanoate <=> (S)-2-Aminobutanoate. (S)-2-Aminobutanoate + 2-Oxoglutarate <=> 2-Oxobutanoate + L-Glutamate (R10991, EC 2.6.1.42). Catalysed by branched-chain amino acid aminotransferase: BCAT2 (102974023), BCAT1 (102974255).
- (S)-2-Aminobutanoate => gamma-L-Glutamyl-L-2-aminobutyrate. ATP + L-Glutamate + (S)-2-Aminobutanoate <=> ADP + Orthophosphate + gamma-L-Glutamyl-L-2-aminobutyrate (R10993, EC 6.3.2.2). Catalysed by glutamate---cysteine ligase catalytic subunit: GCLC (102992648); glutamate---cysteine ligase regulatory subunit: GCLM (102993134).
- gamma-L-Glutamyl-L-2-aminobutyrate => Ophthalmate. ATP + gamma-L-Glutamyl-L-2-aminobutyrate + Glycine <=> ADP + Orthophosphate + Ophthalmate (R10994, EC 6.3.2.3). Catalysed by glutathione synthase: GSS (102975477).
- 2-Oxobutanoate <=> (S)-2-Aminobutanoate. L-Alanine + 2-Oxobutanoate <=> Pyruvate + (S)-2-Aminobutanoate (R10992, EC 2.6.1.44). Catalysed by alanine-glyoxylate transaminase / (R)-3-amino-2-methylpropionate-pyruvate transaminase: AGXT2 (102974755).
- L-Cysteine <=> Pyruvate. L-Cysteine + H2O <=> Hydrogen sulfide + Pyruvate + Ammonia (R00782, EC 4.4.1.1, 4.4.1.13). Catalysed by kynurenine---oxoglutarate transaminase / cysteine-S-conjugate beta-lyase / glutamine---phenylpyruvate transaminase: KYAT3, KYAT1; cystathionine gamma-lyase: CTH.
- L-Cysteine => 3-Sulfino-L-alanine. L-Cysteine + Oxygen <=> 3-Sulfino-L-alanine (R00893, EC 1.13.11.20). Catalysed by cysteine dioxygenase: CDO1 (102980591).
- 3-Sulfino-L-alanine => 3-Sulfinylpyruvate. 3-Sulfino-L-alanine + 2-Oxoglutarate <=> 3-Sulfinylpyruvate + L-Glutamate (R02619, EC 2.6.1.1). Catalysed by aspartate aminotransferase, cytoplasmic: GOT1 (102989668); aspartate aminotransferase, mitochondrial: GOT2 (102991113).
- L-Cysteine <=> Mercaptopyruvate. L-Cysteine + 2-Oxoglutarate <=> Mercaptopyruvate + L-Glutamate (R00895, EC 2.6.1.3). Catalysed by cysteine transaminase: CISD1 (102995445).
- Mercaptopyruvate => 3-Mercaptolactate. 3-Mercaptolactate + NAD+ <=> Mercaptopyruvate + NADH + H+ (R03104, EC 1.1.1.27). Catalysed by L-lactate dehydrogenase: LDHB (102974077), LDHA (102975715), 102976495, 102988802.
- Mercaptopyruvate => Pyruvate. Mercaptopyruvate + Thioredoxin <=> Hydrogen sulfide + Pyruvate + Thioredoxin disulfide (R03105, EC 2.8.1.2). Catalysed by thiosulfate/3-mercaptopyruvate sulfurtransferase: MPST (102992874), TST (102993149).
- L-Cysteine <=> Mercaptopyruvate. L-Cysteine + 2-Oxoglutarate <=> Mercaptopyruvate + Glutamate (R00896, EC 2.6.1.1). Catalysed by aspartate aminotransferase, cytoplasmic: GOT1; aspartate aminotransferase, mitochondrial: GOT2.
- L-Cysteate <=> 3-Sulfopyruvate. L-Cysteate + 2-Oxoglutarate <=> 3-Sulfopyruvate + L-Glutamate (R02433, EC 2.6.1.1). Catalysed by aspartate aminotransferase, cytoplasmic: GOT1; aspartate aminotransferase, mitochondrial: GOT2.
- L-Cystine => Thiocysteine. L-Cystine + H2O <=> Pyruvate + Ammonia + Thiocysteine (R02408, EC 4.4.1.1, 4.4.1.13). Catalysed by kynurenine---oxoglutarate transaminase / cysteine-S-conjugate beta-lyase / glutamine---phenylpyruvate transaminase: KYAT3, KYAT1; cystathionine gamma-lyase: CTH.
- L-Serine => Dehydroalanine. L-Serine <=> Dehydroalanine + H2O (R00590, EC 4.3.1.17). Catalysed by L-serine/L-threonine ammonia-lyase: SDSL (102973149), SDS (102991549).
- O-Phospho-L-serine <=> 3-Phosphonooxypyruvate. O-Phospho-L-serine + 2-Oxoglutarate <=> 3-Phosphonooxypyruvate + L-Glutamate (R04173, EC 2.6.1.52). Catalysed by phosphoserine aminotransferase: PSAT1 (102984520).
- 3-Phosphonooxypyruvate <=> 3-Phospho-D-glycerate. 3-Phospho-D-glycerate + NAD+ <=> 3-Phosphonooxypyruvate + NADH + H+ (R01513, EC 1.1.1.95). Catalysed by D-3-phosphoglycerate dehydrogenase / 2-oxoglutarate reductase: PHGDH (102988039), 114485634.
- (2R)-3-Sulfolactate <=> 3-Sulfopyruvate. (2R)-3-Sulfolactate + NAD+ <=> 3-Sulfopyruvate + NADH + H+ (R07136, EC 1.1.1.37). Catalysed by malate dehydrogenase: MDH1 (102992090); malate dehydrogenase: MDH2 (102985021), 102987935.

Name of this pathway: Cysteine and methionine metabolism - Physeter macrocephalus (sperm whale)
KEGG pathway pcad00270
Class: Metabolism > Amino acid metabolism

Cysteine and methionine are sulfur-containing amino acids. Cysteine is synthesized from serine through different pathways in different organism groups. In bacteria and plants, cysteine is converted from serine (via acetylserine) by transfer of hydrogen sulfide. In animals, methionine-derived homocysteine is used as sulfur source and its condensation product with serine (cystathionine) is converted to cysteine. Cysteine is metabolized to pyruvate in multiple routes. Methionine is an essential amino acid, which animals cannot synthesize. In bacteria and plants, methionine is synthesized from aspartate. S-Adenosylmethionine (SAM), synthesized from methionine and ATP, is a methyl group donor in many important transfer reactions including DNA methylation for regulation of gene expression. SAM may also be used to regenerate methionine in the methionine salvage pathway.

Modules complete in this genome
- Methionine degradation (M00035)
- Methionine salvage pathway (M00034)
- Cysteine biosynthesis, homocysteine + serine => cysteine (M00338)
